Protein translocation > peroxisome > importomer translocation system > receptor polyubiquitination system > component Pex2
Eucalyptus grandis, MapMan bin assignment (PLAZA 5.0)

Identifier: 23.4.1.4.1
Parent bin: Protein translocation > peroxisome > importomer translocation system > receptor polyubiquitination system

Genes assigned to this bin (1):
- LOC104423089 (peroxisome biogenesis protein 2)
